Arginine biosynthesis - Microcystis sp. MC19
KEGG pathway miq00220
Organism: Microcystis sp. MC19 (Prokaryotes > Bacteria > Cyanobacteriota > Microcystis)
Derived from the reference map by orthology, which does not show that the pathway is active here.
Only part of this genome's gene assignments is listed here.
Class: Metabolism > Amino acid metabolism

Ornithine biosynthesis, glutamate => ornithine (module M00028, complete in this genome)
(1) L-Glutamate => N-Acetyl-L-glutamate. Acetyl-CoA + L-Glutamate <=> CoA + N-Acetyl-L-glutamate (R00259, EC 2.3.1.1). Catalysed by glutamate N-acetyltransferase / amino-acid N-acetyltransferase: B5D77_07640.
(2) N-Acetyl-L-glutamate => N-Acetyl-L-glutamate 5-phosphate. ATP + N-Acetyl-L-glutamate <=> ADP + N-Acetyl-L-glutamate 5-phosphate (R02649, EC 2.7.2.8). Catalysed by acetylglutamate kinase: B5D77_13095.
(3) N-Acetyl-L-glutamate 5-phosphate => N-Acetyl-L-glutamate 5-semialdehyde. Reaction R03443.
(4) N-Acetyl-L-glutamate 5-semialdehyde => N-Acetylornithine. N-Acetylornithine + 2-Oxoglutarate <=> N-Acetyl-L-glutamate 5-semialdehyde + L-Glutamate (R02283, EC 2.6.1.11). Catalysed by acetylornithine/N-succinyldiaminopimelate aminotransferase: B5D77_17180.
(5) N-Acetylornithine <=> L-Ornithine. N-Acetylornithine + L-Glutamate <=> L-Ornithine + N-Acetyl-L-glutamate (R02282, EC 2.3.1.35). Catalysed by glutamate N-acetyltransferase / amino-acid N-acetyltransferase: B5D77_07640.

Further reactions
- L-Glutamine => Carbamoyl phosphate. 2 ATP + L-Glutamine + HCO3- + H2O <=> 2 ADP + Orthophosphate + L-Glutamate + Carbamoyl phosphate (R00575, EC 6.3.5.5). Catalysed by carbamoyl-phosphate synthase large subunit: carB (B5D77_11120).
- L-Arginine => CO2 + Ammonia. L-Arginine + 2 H2O <=> L-Ornithine + CO2 + 2 Ammonia (R13308, EC 3.5.3.27). Catalysed by arginine dihydrolase / ornithine cyclodeaminase: B5D77_04875.
- L-Glutamine => Ammonia. L-Glutamine + H2O <=> L-Glutamate + Ammonia (R00256, EC 3.5.1.2, 6.3.5.5). Catalysed by glutaminase: B5D77_01970; carbamoyl-phosphate synthase large subunit: carB; phosphoribosylformylglycinamidine synthase subunit PurQ / glutaminase: B5D77_18745.
- 2-Oxoglutarate => L-Glutamate. L-Aspartate + 2-Oxoglutarate <=> Oxaloacetate + L-Glutamate (R00355, EC 2.6.1.1). Catalysed by aspartate aminotransferase: B5D77_03810.

Modules complete in this genome
- Ornithine biosynthesis, glutamate => ornithine (M00028)
- Ornithine-ammonia cycle (M00978)
